# Butanoate metabolism - Weissella tructae WS08
KEGG pathway wce00650
Organism: Weissella tructae WS08 (Prokaryotes > Bacteria > Bacilli > Weissella)
Genes are placed on KEGG's reference pathway by orthology. The organism may not use every step.
Class: Metabolism > Carbohydrate metabolism

Reactions:
  Acetyl-CoA <=> Acetoacetyl-CoA. 2 Acetyl-CoA <=> CoA + Acetoacetyl-CoA (R00238, EC 2.3.1.9). Catalysed by acetyl-CoA C-acetyltransferase: WS08_0644.
  Acetoacetyl-CoA + Acetyl-CoA => (S)-3-Hydroxy-3-methylglutaryl-CoA. (S)-3-Hydroxy-3-methylglutaryl-CoA + CoA <=> Acetyl-CoA + H2O + Acetoacetyl-CoA (R01978, EC 2.3.3.10). Catalysed by hydroxymethylglutaryl-CoA synthase: WS08_0363.
  Pyruvate => (S)-2-Acetolactate. (S)-2-Acetolactate + CO2 <=> 2 Pyruvate (R00226, EC 2.2.1.6). Catalysed by acetolactate synthase I/II/III large subunit: WS08_1020.
  (S)-2-Acetolactate => (R)-Acetoin. (S)-2-Acetolactate <=> (R)-Acetoin + CO2 (R02948, EC 4.1.1.5). Catalysed by acetolactate decarboxylase: WS08_1021.
  (R)-Acetoin <=> (R,R)-Butane-2,3-diol. (R,R)-Butane-2,3-diol + NAD+ <=> (R)-Acetoin + NADH + H+ (R02946, EC 1.1.1.4). Catalysed by (R,R)-butanediol dehydrogenase / meso-butanediol dehydrogenase / diacetyl reductase: WS08_0968.
  Diacetyl => (R)-Acetoin. (R)-Acetoin + NAD+ <=> Diacetyl + NADH + H+ (R02855, EC 1.1.1.303). Catalysed by (R,R)-butanediol dehydrogenase / meso-butanediol dehydrogenase / diacetyl reductase: WS08_0968.
  Butanal => Butanoyl-CoA. Butanal + CoA + NAD+ <=> Butanoyl-CoA + NADH + H+ (R01172, EC 1.2.1.10). Catalysed by acetaldehyde dehydrogenase / alcohol dehydrogenase: WS08_1164.
  meso-2,3-Butanediol <=> (S)-Acetoin. meso-2,3-Butanediol + NAD+ <=> (S)-Acetoin + NADH + H+ (R10504, EC 1.1.1.-). Catalysed by (R,R)-butanediol dehydrogenase / meso-butanediol dehydrogenase / diacetyl reductase: WS08_0968.

Compounds on the reference map, across all species:
Pyruvate; Acetyl-CoA; L-Glutamate; 2-Oxoglutarate; Succinate; Succinyl-CoA; Fumarate; Methanol; Butanoyl-CoA; Acetoacetate; Acetone; Succinate semialdehyde; Butanoic acid; Acetoacetyl-CoA; 4-Aminobutanoate; (S)-3-Hydroxy-3-methylglutaryl-CoA; (R)-Malate; Diacetyl; (R)-Acetoin; Crotonoyl-CoA; 4-Hydroxybutanoic acid; (R)-3-Hydroxybutanoate; (S)-3-Hydroxybutanoyl-CoA; Maleic acid; Butanal; (S)-Acetoin; Propan-2-ol; Vinylacetyl-CoA; Glutaconyl-1-CoA; Butanoylphosphate; 2-Hydroxyglutarate; (R,R)-Butane-2,3-diol; (S,S)-Butane-2,3-diol; 2-Hydroxyglutaryl-CoA; (R)-3-Hydroxybutanoyl-CoA; (R)-3-((R)-3-Hydroxybutanoyloxy)butanoate; (S)-2-Acetolactate; 1-Butanol; Poly-beta-hydroxybutyrate; 3-Butynoate; 3-Butyn-1-al; 3-Butyn-1-ol; 4-Hydroxybutyryl-CoA; Methyl acetate; meso-2,3-Butanediol; Propane; Butane

Related pathways:
  Glycolysis / Gluconeogenesis; Citrate cycle (TCA cycle); Alanine, aspartate and glutamate metabolism; Arginine and proline metabolism; Pyruvate metabolism; Vitamin B6 metabolism
